One subsystem of SRR22360831_bin.6 (ParkinsonLab/Chicken_microbiome), a genome-scale metabolic model of Candidatus Gallimonas intestinigallinarum: 3 reactions and 2 genes.

1. deamido-NAD+:ammonia ligase (AMP-forming), EC 6.3.5.1
   ATP + NH3 + Deamido-NAD → 2 H+ + NAD + AMP + PPi  (cytosol)
   Genes: k141_64165_643_2607
   KEGG R00189; MetaNetX MNXR101897

2. Deamido-NAD+:L-glutamine amido-ligase (AMP-forming), EC 6.3.5.1
   H2O + ATP + Deamido-NAD + L-Glutamine → 2 H+ + NAD + AMP + PPi + L-Glutamate  (cytosol)
   Genes: k141_64165_643_2607
   KEGG R00257; MetaNetX MNXR97678

3. Nicotinate-nucleotide:pyrophosphate phosphoribosyltransferase (carboxylating), EC 2.4.2.19
   H+ + PRPP + Quinolinate → CO2 + PPi + Nicotinate ribonucleotide  (cytosol)
   Genes: k141_563_1373_2173
   KEGG R03348; MetaNetX MNXR101980

Genes: k141_64165_643_2607, k141_563_1373_2173

Subsystem: NAD de novo biosynthesis IV (anaerobic)